EMBL GEMs Marinomonas polaris DSM 16579: Pentose phosphate pathway
Organism: Marinomonas polaris DSM 16579
11 reactions and 12 genes.
The model file names no subsystems; reactions are grouped by the subsystem or pathway that their identifiers have in BiGG, VMH, KEGG or MetaCyc, so a group may be only a fragment of its pathway.

reaction | equation | compartment | EC | gene rule | PMID
6-phosphogluconate dehydratase | 6-Phospho-D-gluconate -> 2-Dehydro-3-deoxy-D-gluconate 6-phosphate + H2O | cytosol | 4.2.1.12 | WP_072839493.1 | -
2-dehydro-3-deoxy-phosphogluconate aldolase | 2-Dehydro-3-deoxy-D-gluconate 6-phosphate -> Glyceraldehyde 3-phosphate + Pyruvate | cytosol | 4.1.2.55 | WP_072840308.1 | -
Transaldolase | Glyceraldehyde 3-phosphate + Sedoheptulose 7-phosphate <-> D-Erythrose 4-phosphate + D-Fructose 6-phosphate | cytosol | 2.2.1.2 | WP_072839743.1 or WP_072842215.1 | -
Transketolase | D-Erythrose 4-phosphate + D-Xylulose 5-phosphate <-> D-Fructose 6-phosphate + Glyceraldehyde 3-phosphate | cytosol | 2.2.1.1 | WP_072839457.1 or WP_072842290.1 | -
Transketolase | Alpha-D-Ribose 5-phosphate + D-Xylulose 5-phosphate <-> Glyceraldehyde 3-phosphate + Sedoheptulose 7-phosphate | cytosol | 2.2.1.1 | WP_072839457.1 or WP_072842290.1 | -
Glucose 6-phosphate dehydrogenase | D-Glucose 6-phosphate + NADP+ <-> 6-phospho-D-glucono-1,5-lactone + H+ + NADPH | cytosol | 1.1.1.49 | WP_072840307.1 | -
Glucose 6 phosphate isomerase | D-Glucose 6-phosphate <-> Beta D glucose 6 phosphate | cytosol | 5.3.1.9 | WP_072842335.1 | -
Beta-D-Glucose-6-phosphate NADP+ 1-oxoreductase | NADP+ + Beta D glucose 6 phosphate -> 6-phospho-D-glucono-1,5-lactone + H+ + NADPH | cytosol | 1.1.1.49 | WP_072840307.1 | -
Phosphogluconate dehydrogenase | 6-Phospho-D-gluconate + NADP+ -> CO2 + NADPH + D-Ribulose 5-phosphate | cytosol | 1.1.1.44 | WP_072841089.1 | -
Ribulose 5-phosphate 3-epimerase | D-Ribulose 5-phosphate <-> D-Xylulose 5-phosphate | cytosol | 5.1.3.1 | WP_072840325.1 | -
Ribose-5-phosphate isomerase | Alpha-D-Ribose 5-phosphate <-> D-Ribulose 5-phosphate | cytosol | 5.3.1.6 | WP_072838284.1 or WP_072842448.1 | -

Genes: WP_072840308.1, WP_072839493.1, WP_072840307.1, WP_072842335.1, WP_072841089.1, WP_072840325.1, WP_072838284.1, WP_072842448.1, WP_072839743.1, WP_072842215.1, WP_072839457.1, WP_072842290.1